A KEGG organism pathway
Organism: Maribacter cobaltidurans (Prokaryotes > Bacteria > Bacteroidota > Maribacter)
Genes are placed on KEGG's reference pathway by orthology. The organism may not use every step.

Reactions:
OPC8-CoA => trans-2-Enoyl-OPC8-CoA. OPC8-CoA + FAD <=> trans-2-Enoyl-OPC8-CoA + FADH2 (R07888, EC 1.3.3.6). Catalysed by acyl-CoA oxidase: CJ263_04220.
3-Oxo-OPC8-CoA => OPC6-CoA. OPC6-CoA + Acetyl-CoA <=> CoA + 3-Oxo-OPC8-CoA (R07891, EC 2.3.1.16). Catalysed by acetyl-CoA acyltransferase: CJ263_17540.
OPC6-CoA => trans-2-Enoyl-OPC6-CoA. OPC6-CoA + FAD <=> trans-2-Enoyl-OPC6-CoA + FADH2 (R07892, EC 1.3.3.6). Catalysed by acyl-CoA oxidase: CJ263_04220.
3-Oxo-OPC6-CoA => OPC4-CoA. OPC4-CoA + Acetyl-CoA <=> CoA + 3-Oxo-OPC6-CoA (R07895, EC 2.3.1.16). Catalysed by acetyl-CoA acyltransferase: CJ263_17540.
OPC4-CoA => trans-2-Enoyl-OPC4-CoA. OPC4-CoA + FAD <=> trans-2-Enoyl-OPC4-CoA + FADH2 (R07896, EC 1.3.3.6). Catalysed by acyl-CoA oxidase: CJ263_04220.
3-Oxo-OPC4-CoA => (+)-7-Isojasmonic acid CoA. (+)-7-Isojasmonic acid CoA + Acetyl-CoA <=> CoA + 3-Oxo-OPC4-CoA (R07899, EC 2.3.1.16). Catalysed by acetyl-CoA acyltransferase: CJ263_17540.
Phosphatidylcholine => (9Z,12Z,15Z)-Octadecatrienoic acid. Phosphatidylcholine + H2O <=> 1-Acyl-sn-glycero-3-phosphocholine + (9Z,12Z,15Z)-Octadecatrienoic acid (R07859, EC 3.1.1.4). Catalysed by phospholipase A1/A2: CJ263_03065.
Phosphatidylcholine => (9Z,12Z,15Z)-Octadecatrienoic acid. Phosphatidylcholine + H2O <=> 2-Acyl-sn-glycero-3-phosphocholine + (9Z,12Z,15Z)-Octadecatrienoic acid (R07860, EC 3.1.1.32). Catalysed by phospholipase A1/A2: CJ263_03065.

The pathway described above: alpha-Linolenic acid metabolism - Maribacter cobaltidurans
KEGG pathway marb00592
Class: Metabolism > Lipid metabolism
